Coenzyme A biosynthesis in Halorarum halophilum

Class: Cofactor biosynthesis. Proteins placed by automatic annotation (unreviewed entries).

Sub-pathway: CoA from (R)-pantothenate
Step 3 of 5: phosphopantothenoylcysteine decarboxylase (EC 4.1.1.36); phosphopantothenate--cysteine ligase (CTP) (EC 6.3.2.5). Genes: coaBC (HUG10_02350, A0A7D5GD72)
  N-[(R)-4-phosphopantothenoyl]-L-cysteine + H(+) = (R)-4'-phosphopantetheine + CO2 [RHEA:16793]
  (R)-4'-phosphopantothenate + L-cysteine + CTP = N-[(R)-4-phosphopantothenoyl]-L-cysteine + CMP + diphosphate + H(+) [RHEA:19397]
Step 4 of 5: pantetheine-phosphate adenylyltransferase (EC 2.7.7.3). Genes: coaD (HUG10_04650, A0A7D5GAS6)
  (R)-4'-phosphopantetheine + ATP + H(+) = 3'-dephospho-CoA + diphosphate [RHEA:19801]

Not placed at a step:
Member: 3-methyl-2-oxobutanoate hydroxymethyltransferase (EC 2.1.2.11). Genes: panB (HUG10_03280, A0A7D5K6D9)
  (6R)-5,10-methylene-5,6,7,8-tetrahydrofolate + 3-methyl-2-oxobutanoate + H2O = 2-dehydropantoate + (6S)-5,6,7,8-tetrahydrofolate [RHEA:11824]
Member: 2-dehydropantoate 2-reductase (EC 1.1.1.169). Genes: HUG10_13020 (A0A7D5GIU6)
  (R)-pantoate + NADP(+) = 2-dehydropantoate + NADPH + H(+) [RHEA:16233]
  (R)-pantoate + NAD(+) = 2-dehydropantoate + NADH + H(+) [RHEA:61292]
Member: aspartate 1-decarboxylase (EC 4.1.1.11). Genes: mfnA (HUG10_01995, A0A7D5GA77)
  L-aspartate + H(+) = beta-alanine + CO2 [RHEA:19497]
Member: 4-phosphopantoate--beta-alanine ligase (EC 6.3.2.36). Genes: HUG10_14905 (A0A7D5GGZ4)
  (R)-4-phosphopantoate + beta-alanine + ATP = (R)-4'-phosphopantothenate + AMP + diphosphate + H(+) [RHEA:27930]
Member: pantoate kinase (EC 2.7.1.169). Genes: HUG10_14890 (A0A7D5GMG8)
  (R)-pantoate + ATP = (R)-4-phosphopantoate + ADP + H(+) [RHEA:28246]
Member: GTP-dependent dephospho-CoA kinase (EC 2.7.1.237). Genes: HUG10_10895 (A0A7D5GFT3)
  3'-dephospho-CoA + GTP = GDP + CoA + H(+) [RHEA:61156]
